A KEGG organism pathway
Organism: Deinococcus deserti (Prokaryotes > Bacteria > Deinococcota > Deinococcus)
Derived from the reference map by orthology, which does not show that the pathway is active here.

## Reaction sequence 1
(1) alpha-D-Glucose => alpha-D-Glucose 6-phosphate. ATP + alpha-D-Glucose <=> ADP + alpha-D-Glucose 6-phosphate (R01786, EC 2.7.1.2). Catalysed by glucokinase: Deide_01030. Alternatively: Polyphosphate + alpha-D-Glucose <=> Polyphosphate + alpha-D-Glucose 6-phosphate (R02189, EC 2.7.1.63). Catalysed by polyphosphate glucokinase: ppgK (Deide_06630).
(2) alpha-D-Glucose 6-phosphate <=> D-Fructose 6-phosphate (R13199, EC 5.3.1.9). Catalysed by glucose-6-phosphate isomerase: pgi (Deide_17080).
(3) D-Fructose 6-phosphate => D-Fructose 1,6-bisphosphate. ATP + D-Fructose 6-phosphate <=> ADP + D-Fructose 1,6-bisphosphate (R00756, EC 2.7.1.11). Catalysed by 6-phosphofructokinase 1: pfkA (Deide_14610).
(4) D-Fructose 1,6-bisphosphate <=> Glycerone phosphate + D-Glyceraldehyde 3-phosphate (R01068, EC 4.1.2.13). Catalysed by fructose-bisphosphate aldolase, class II: fba (Deide_22060).
(5) Glycerone phosphate <=> D-Glyceraldehyde 3-phosphate. D-Glyceraldehyde 3-phosphate <=> Glycerone phosphate (R01015, EC 5.3.1.1). Catalysed by triosephosphate isomerase (TIM): Deide_11390.
(6) D-Glyceraldehyde 3-phosphate <=> 3-Phospho-D-glyceroyl phosphate. D-Glyceraldehyde 3-phosphate + Orthophosphate + NAD+ <=> 3-Phospho-D-glyceroyl phosphate + NADH + H+ (R01061, EC 1.2.1.12). Catalysed by glyceraldehyde 3-phosphate dehydrogenase (phosphorylating): Deide_11420.
(7) 3-Phospho-D-glyceroyl phosphate <=> 3-Phospho-D-glycerate. ATP + 3-Phospho-D-glycerate <=> ADP + 3-Phospho-D-glyceroyl phosphate (R01512, EC 2.7.2.3). Catalysed by phosphoglycerate kinase: Deide_11410.
(8) 3-Phospho-D-glycerate <=> 2-Phospho-D-glycerate. 2-Phospho-D-glycerate <=> 3-Phospho-D-glycerate (R01518, EC 5.4.2.11, 5.4.2.12). Catalysed by 2,3-bisphosphoglycerate-dependent phosphoglycerate mutase: Deide_07270, Deide_22540; 2,3-bisphosphoglycerate-independent phosphoglycerate mutase: apgM (Deide_22650).
(9) 2-Phospho-D-glycerate <=> Phosphoenolpyruvate. 2-Phospho-D-glycerate <=> Phosphoenolpyruvate + H2O (R00658, EC 4.2.1.11). Catalysed by enolase 1/2/3: Deide_00030.
(10) Phosphoenolpyruvate => Pyruvate. ATP + Pyruvate <=> ADP + Phosphoenolpyruvate (R00200, EC 2.7.1.40). Catalysed by pyruvate kinase: pyk (Deide_00040).

## Reaction sequence 2
(1) Oxaloacetate => Phosphoenolpyruvate. ATP + Oxaloacetate <=> ADP + Phosphoenolpyruvate + CO2 (R00341, EC 4.1.1.49). Catalysed by phosphoenolpyruvate carboxykinase (ATP): pckA (Deide_12330).
(2) Phosphoenolpyruvate <=> 2-Phospho-D-glycerate. Reaction R00658 (Deide_00030), as in step 9 of reaction sequence 1.
(3) 2-Phospho-D-glycerate <=> 3-Phospho-D-glycerate. Reaction R01518 (Deide_07270, Deide_22540, apgM), as in step 8 of reaction sequence 1.
(4) 3-Phospho-D-glycerate <=> 3-Phospho-D-glyceroyl phosphate. Reaction R01512 (Deide_11410), as in step 7 of reaction sequence 1.
(5) 3-Phospho-D-glyceroyl phosphate <=> D-Glyceraldehyde 3-phosphate. Reaction R01061 (Deide_11420), as in step 6 of reaction sequence 1.
(6) D-Glyceraldehyde 3-phosphate <=> Glycerone phosphate. Reaction R01015 (Deide_11390), as in step 5 of reaction sequence 1.
(7) Glycerone phosphate + D-Glyceraldehyde 3-phosphate <=> D-Fructose 1,6-bisphosphate. Reaction R01068 (fba), as in step 4 of reaction sequence 1.
(8) D-Fructose 1,6-bisphosphate => D-Fructose 6-phosphate. D-Fructose 1,6-bisphosphate + H2O <=> D-Fructose 6-phosphate + Orthophosphate (R00762, EC 3.1.3.11). Catalysed by fructose-1,6-bisphosphatase II: glpX (Deide_07360).

## Reaction sequence 3
(1) Pyruvate + Thiamin diphosphate => 2-(alpha-Hydroxyethyl)thiamine diphosphate. Pyruvate + Thiamin diphosphate <=> 2-(alpha-Hydroxyethyl)thiamine diphosphate + CO2 (R00014, EC 1.2.4.1). Catalysed by pyruvate dehydrogenase E1 component subunit alpha: Deide_03910; pyruvate dehydrogenase E1 component subunit beta: pdhB (Deide_03900); pyruvate dehydrogenase E1 component: aceE (Deide_03160).
(2) 2-(alpha-Hydroxyethyl)thiamine diphosphate + Enzyme N6-(lipoyl)lysine <=> [Dihydrolipoyllysine-residue acetyltransferase] S-acetyldihydrolipoyllysine + Thiamin diphosphate (R03270, EC 1.2.4.1). Catalysed by pyruvate dehydrogenase E1 component subunit alpha: Deide_03910; pyruvate dehydrogenase E1 component subunit beta: pdhB; pyruvate dehydrogenase E1 component: aceE.
(3) [Dihydrolipoyllysine-residue acetyltransferase] S-acetyldihydrolipoyllysine <=> Acetyl-CoA + Enzyme N6-(dihydrolipoyl)lysine. Acetyl-CoA + Enzyme N6-(dihydrolipoyl)lysine <=> CoA + [Dihydrolipoyllysine-residue acetyltransferase] S-acetyldihydrolipoyllysine (R02569, EC 2.3.1.12). Catalysed by pyruvate dehydrogenase E2 component (dihydrolipoyllysine-residue acetyltransferase): aceF (Deide_03170).
- Alternative to steps 1-3: Pyruvate => Acetyl-CoA. Pyruvate + CoA + NAD+ <=> Acetyl-CoA + CO2 + NADH + H+ (R00209, EC 1.2.1.104). Catalysed by pyruvate dehydrogenase E1 component subunit alpha: Deide_03910; pyruvate dehydrogenase E1 component subunit beta: pdhB; pyruvate dehydrogenase E1 component: aceE; dihydrolipoyl dehydrogenase: Deide_20540, Deide_22710; pyruvate dehydrogenase E2 component (dihydrolipoyllysine-residue acetyltransferase): aceF.
(4) Enzyme N6-(dihydrolipoyl)lysine <=> Enzyme N6-(lipoyl)lysine. Enzyme N6-(dihydrolipoyl)lysine + NAD+ <=> Enzyme N6-(lipoyl)lysine + NADH + H+ (R07618, EC 1.8.1.4). Catalysed by dihydrolipoyl dehydrogenase: Deide_20540, Deide_22710.

## Further reactions
- alpha-D-Glucose <=> beta-D-Glucose (R01602, EC 5.1.3.3). Catalysed by aldose 1-epimerase: Deide_04840, galM (Deide_2p02210).
- beta-D-Glucose => beta-D-Glucose 6-phosphate. ATP + beta-D-Glucose <=> ADP + beta-D-Glucose 6-phosphate (R01600, EC 2.7.1.2). Catalysed by glucokinase: Deide_01030.
- beta-D-Glucose => beta-D-Glucose 6-phosphate. Polyphosphate + beta-D-Glucose <=> Polyphosphate + beta-D-Glucose 6-phosphate (R02187, EC 2.7.1.63). Catalysed by polyphosphate glucokinase: ppgK.
- alpha-D-Glucose 6-phosphate <=> beta-D-Glucose 6-phosphate (R02739, EC 5.3.1.9). Catalysed by glucose-6-phosphate isomerase: pgi.
- alpha-D-Glucose 6-phosphate <=> beta-D-Fructose 6-phosphate (R02740, EC 5.3.1.9). Catalysed by glucose-6-phosphate isomerase: pgi.
- Pyruvate <=> Phosphoenolpyruvate. ATP + Pyruvate + H2O <=> AMP + Phosphoenolpyruvate + Orthophosphate (R00199, EC 2.7.9.2). Catalysed by pyruvate, water dikinase: ppsA (Deide_17060).
- Acetate => Acetyl-CoA. ATP + Acetate + CoA <=> AMP + Diphosphate + Acetyl-CoA (R00235, EC 6.2.1.1). Catalysed by acetyl-CoA synthetase: acsA (Deide_05990), acsA (Deide_23060).
- Acetaldehyde <=> Acetate. Acetaldehyde + NAD+ + H2O <=> Acetate + NADH + H+ (R00710, EC 1.2.1.3). Catalysed by aldehyde dehydrogenase (NAD+): Deide_21140, Deide_2p00500.
- (S)-Lactate <=> Pyruvate. (S)-Lactate + NAD+ <=> Pyruvate + NADH + H+ (R00703, EC 1.1.1.27). Catalysed by L-lactate dehydrogenase: ldh (Deide_22290).
- Ethanol <=> Acetaldehyde. Ethanol + NAD+ <=> Acetaldehyde + NADH + H+ (R00754, EC 1.1.1.1). Catalysed by alcohol dehydrogenase: adh (Deide_03550).
- D-Glucose 1-phosphate => alpha-D-Glucose. D-Glucose 1-phosphate + H2O <=> alpha-D-Glucose + Orthophosphate (R00947, EC 3.1.3.10). Catalysed by glucose-1-phosphatase: Deide_12000.
- D-Glucose 1-phosphate <=> alpha-D-Glucose 6-phosphate (R00959, EC 5.4.2.2). Catalysed by phosphoglucomutase: Deide_07380.

## Compounds on the reference map, across all species
Pyruvate; Acetyl-CoA; D-Glucose; Acetate; Oxaloacetate; Thiamin diphosphate; Phosphoenolpyruvate; Acetaldehyde; D-Fructose 6-phosphate; D-Glucose 1-phosphate; Glycerone phosphate; D-Glyceraldehyde 3-phosphate; (S)-Lactate; 3-Phospho-D-glycerate; beta-D-Glucose; 3-Phospho-D-glyceroyl phosphate; alpha-D-Glucose; D-Fructose 1,6-bisphosphate; Ethanol; 2-Phospho-D-glycerate; alpha-D-Glucose 6-phosphate; 2,3-Bisphospho-D-glycerate; beta-D-Glucose 6-phosphate; Salicin; 2-(alpha-Hydroxyethyl)thiamine diphosphate; Arbutin; Arbutin 6-phosphate; Salicin 6-phosphate; Enzyme N6-(lipoyl)lysine; Enzyme N6-(dihydrolipoyl)lysine; [Dihydrolipoyllysine-residue acetyltransferase] S-acetyldihydrolipoyllysine

This pathway is Glycolysis / Gluconeogenesis - Deinococcus deserti.
KEGG pathway ddr00010
Class: Metabolism > Carbohydrate metabolism

Glycolysis is the process of converting glucose into pyruvate and generating small amounts of ATP (energy) and NADH (reducing power). It is a central pathway that produces important precursor metabolites: six-carbon compounds of glucose-6P and fructose-6P and three-carbon compounds of glycerone-P, glyceraldehyde-3P, glycerate-3P, phosphoenolpyruvate, and pyruvate. Acetyl-CoA, another important precursor metabolite, is produced by oxidative decarboxylation of pyruvate. When the enzyme genes of this pathway are examined in completely sequenced genomes, the reaction steps of three-carbon compounds from glycerone-P to pyruvate form a conserved core module, which is found in almost all organisms and which sometimes contains operon structures in bacterial genomes. Gluconeogenesis is a synthesis pathway of glucose from noncarbohydrate precursors. It is essentially a reversal of glycolysis with minor variations of alternative paths.

## Modules complete in this genome
- Glycolysis, core module involving three-carbon compounds (M00002)
- Gluconeogenesis, oxaloacetate => fructose-6P (M00003)
- Glycolysis (Embden-Meyerhof pathway), glucose => pyruvate (M00001)
- Pyruvate oxidation, pyruvate => acetyl-CoA (M00307)

## Related pathways
- Citrate cycle (TCA cycle); Pentose phosphate pathway; Starch and sucrose metabolism; Pyruvate metabolism; Propanoate metabolism; Carbon fixation by Calvin cycle
